Agmatine biosynthesis in Deinococcus terrestris

Class: Amine and polyamine biosynthesis. Proteins placed by automatic annotation (unreviewed entries).

Sub-pathway: agmatine from L-arginine
Step 1 of 1: arginine decarboxylase (EC 4.1.1.19). Genes: speA (F8S09_08645, A0A7X1NVV8)
  L-arginine + H(+) = agmatine + CO2 [RHEA:17641]
